One subsystem of EMBL GEMs Streptomyces viridochromogenes DSM 40736, a genome-scale metabolic model of Streptomyces viridochromogenes DSM 40736: 163 reactions and 100 genes (part 2 of 2).
The model file names no subsystems; reactions are grouped by the subsystem or pathway that their identifiers have in BiGG, VMH, KEGG or MetaCyc, so a group may be only a fragment of its pathway.

reaction | equation | compartment | EC | gene rule | PMID
L-histidine transport via ABC system (periplasm) | ATP [cytosol] + H2O [cytosol] + L-Histidine [periplasm] -> ADP [cytosol] + H+ [cytosol] + L-Histidine [cytosol] + Phosphate [cytosol] | several | 3.6.3.21 | WP_003992896.1 and WP_003992897.1 | -
3-(3-hydroxyphenyl)propionate transport via proton symport, reversible (periplasm) | 3-(3-hydroxy-phenyl)propionate [periplasm] + H+ [periplasm] <-> 3-(3-hydroxy-phenyl)propionate [cytosol] + H+ [cytosol] | several | - | WP_086025085.1 | -
Hypoxanthine transport in via proton symport (periplasm) | H+ [periplasm] + Hypoxanthine [periplasm] -> H+ [cytosol] + Hypoxanthine [cytosol] | several | - | WP_003991096.1 | -
ICITt kt | H+ [periplasm] + Isocitrate [periplasm] <-> H+ [cytosol] + Isocitrate [cytosol] | several | - | WP_003989197.1 | -
L-isoleucine transport via ABC system (periplasm) | ATP [cytosol] + H2O [cytosol] + L-Isoleucine [periplasm] -> ADP [cytosol] + H+ [cytosol] + L-Isoleucine [cytosol] + Phosphate [cytosol] | several | - | WP_003989544.1 and WP_003994916.1 and WP_003994918.1 and WP_003994919.1 and WP_039935713.1 | -
Na+/myo-inositol symporter (periplasm) | Myo-Inositol [periplasm] + Sodium [periplasm] -> Myo-Inositol [cytosol] + Sodium [cytosol] | several | - | WP_003990820.1 | -
Isethionate transport via ABC system (periplasm) | ATP [cytosol] + H2O [cytosol] + Isethionic acid [periplasm] -> ADP [cytosol] + H+ [cytosol] + Isethionic acid [cytosol] + Phosphate [cytosol] | several | - | (WP_003988128.1 and WP_003988129.1 and WP_003988130.1) or (WP_003988128.1 and WP_003988129.1 and WP_003988132.1) or (WP_003988128.1 and WP_003988129.1 and WP_039932575.1) or (WP_003993837.1 and WP_039933985.1 and WP_039933987.1) or (WP_003995157.1 and WP_003995158.1 and WP_039935785.1) or (WP_003995158.1 and WP_039935785.1 and WP_078506902.1) | -
Lactose transport via proton aniport (periplasm) | Lactose [cytosol] + H+ [periplasm] -> H+ [cytosol] + Lactose [periplasm] | several | - | WP_003991475.1 | -
L-cysteate transport via ABC system (periplasm) | ATP [cytosol] + H2O [cytosol] + L-Cysteate [periplasm] -> ADP [cytosol] + H+ [cytosol] + Phosphate [cytosol] + L-Cysteate [cytosol] | several | - | WP_003993837.1 and WP_039933985.1 and WP_039933987.1 | -
L-leucine transport via ABC system (periplasm) | ATP [cytosol] + H2O [cytosol] + L-Leucine [periplasm] -> ADP [cytosol] + H+ [cytosol] + L-Leucine [cytosol] + Phosphate [cytosol] | several | - | WP_003989544.1 and WP_003994916.1 and WP_003994918.1 and WP_003994919.1 and WP_039935713.1 | -
L-lactate reversible transport via proton symport (periplasm) | H+ [periplasm] + L-Lactate [periplasm] <-> H+ [cytosol] + L-Lactate [cytosol] | several | - | WP_003995308.1 or WP_039935084.1 | -
Malate transport via proton symport (2 H) (periplasm) | 2 H+ [periplasm] + L-Malate [periplasm] -> 2 H+ [cytosol] + L-Malate [cytosol] | several | - | WP_039931965.1 | -
Melibiose transport in via antiport (periplasm) | Melibiose [cytosol] + H+ [periplasm] -> H+ [cytosol] + Melibiose [periplasm] | several | - | WP_003991475.1 | -
Methanol reversible transport via diffusion (periplasm) | Methanol [periplasm] <-> Methanol [cytosol] | several | - | none (spontaneous) | -
Methanesulfonate transport via ABC system (periplasm) | ATP [cytosol] + H2O [cytosol] + Methanesulfonate [periplasm] -> ADP [cytosol] + H+ [cytosol] + Methanesulfonate [cytosol] + Phosphate [cytosol] | several | - | (WP_003988128.1 and WP_003988129.1 and WP_003988130.1) or (WP_003988128.1 and WP_003988129.1 and WP_003988132.1) or (WP_003988128.1 and WP_003988129.1 and WP_039932575.1) or (WP_003993837.1 and WP_039933985.1 and WP_039933987.1) | -
Oxaloacetate transport via proton symport 2 H  periplasm | 2 H+ [periplasm] + Oxaloacetate [periplasm] -> 2 H+ [cytosol] + Oxaloacetate [cytosol] | several | - | WP_003991081.1 or WP_039931965.1 | -
Orotate transport via proton symport (2 H) (periplasm) | 2 H+ [periplasm] + Orotate [periplasm] -> 2 H+ [cytosol] + Orotate [cytosol] | several | - | WP_039931965.1 | -
Oxalate:Formate antiporter (periplasm) | Formate [cytosol] + Oxalate [periplasm] <-> Oxalate [cytosol] + Formate [periplasm] | several | - | WP_003994176.1 | -
Phosphatidate transport via ABC system (n-C12:0, periplasm) | ATP [cytosol] + H2O [cytosol] + 1,2-didodecanoyl-sn-glycerol 3-phosphate [cytosol] -> ADP [cytosol] + H+ [cytosol] + Phosphate [cytosol] + 1,2-didodecanoyl-sn-glycerol 3-phosphate [periplasm] | several | - | WP_003990054.1 | -
Phosphatidate transport via ABC system (n-C14:0, periplasm) | ATP [cytosol] + H2O [cytosol] + 1,2-ditetradecanoyl-sn-glycerol 3-phosphate [cytosol] -> ADP [cytosol] + H+ [cytosol] + Phosphate [cytosol] + 1,2-ditetradecanoyl-sn-glycerol 3-phosphate [periplasm] | several | - | WP_003990054.1 | -
Phosphatidate transport via ABC system (n-C16:0, periplasm) | ATP [cytosol] + H2O [cytosol] + 1,2-dihexadecanoyl-sn-glycerol 3-phosphate [cytosol] -> ADP [cytosol] + H+ [cytosol] + Phosphate [cytosol] + 1,2-dihexadecanoyl-sn-glycerol 3-phosphate [periplasm] | several | - | WP_003990054.1 | -
Phosphatidate transport via ABC system (n-C18:1, periplasm) | ATP [cytosol] + H2O [cytosol] + 1,2-dioctadec-11-enoyl-sn-glycerol 3-phosphate [cytosol] -> ADP [cytosol] + H+ [cytosol] + Phosphate [cytosol] + 1,2-dioctadec-11-enoyl-sn-glycerol 3-phosphate [periplasm] | several | - | WP_003990054.1 | -
Phenylacetic acid transport via sodium symport MSF | Sodium [periplasm] + Phenylacetic acid [periplasm] <-> Sodium [cytosol] + Phenylacetic acid [cytosol] | several | - | - | -
Phosphatidylethanolamine transport via ABC system (n-C12:0, periplasm) | ATP [cytosol] + H2O [cytosol] + Phosphatidylethanolamine (didodecanoyl, n-C12:0) [cytosol] -> ADP [cytosol] + H+ [cytosol] + Phosphate [cytosol] + Phosphatidylethanolamine (didodecanoyl, n-C12:0) [periplasm] | several | - | WP_003990054.1 or WP_003993082.1 | -
Phosphatidylethanolamine transport via ABC system (n-C14:0, periplasm) | ATP [cytosol] + H2O [cytosol] + Phosphatidylethanolamine (ditetradecanoyl, n-C14:0) [cytosol] -> ADP [cytosol] + H+ [cytosol] + Phosphate [cytosol] + Phosphatidylethanolamine (ditetradecanoyl, n-C14:0) [periplasm] | several | - | WP_003990054.1 | -
Phosphatidylethanolamine transport via ABC system (n-C14:1, periplasm) | ATP [cytosol] + H2O [cytosol] + Phosphatidylethanolamine (ditetradec-7-enoyl, n-C14:1) [cytosol] -> ADP [cytosol] + H+ [cytosol] + Phosphate [cytosol] + Phosphatidylethanolamine (ditetradec-7-enoyl, n-C14:1) [periplasm] | several | - | WP_003990054.1 | -
Phosphatidylethanolamine transport via ABC system (n-C16:0, periplasm) | ATP [cytosol] + H2O [cytosol] + Phosphatidylethanolamine (dihexadecanoyl, n-C16:0) [cytosol] -> ADP [cytosol] + H+ [cytosol] + Phosphate [cytosol] + Phosphatidylethanolamine (dihexadecanoyl, n-C16:0) [periplasm] | several | - | WP_003990054.1 or WP_003993082.1 | -
Phosphatidylethanolamine transport via ABC system (n-C16:1, periplasm) | ATP [cytosol] + H2O [cytosol] + Phosphatidylethanolamine (dihexadec-9enoyl, n-C16:1) [cytosol] -> ADP [cytosol] + H+ [cytosol] + Phosphate [cytosol] + Phosphatidylethanolamine (dihexadec-9enoyl, n-C16:1) [periplasm] | several | - | WP_003990054.1 or WP_003993082.1 | -
Phosphatidylethanolamine transport via ABC system (n-C18:0, periplasm) | ATP [cytosol] + H2O [cytosol] + Phosphatidylethanolamine (dioctadecanoyl, n-C18:0) [cytosol] -> ADP [cytosol] + H+ [cytosol] + Phosphate [cytosol] + Phosphatidylethanolamine (dioctadecanoyl, n-C18:0) [periplasm] | several | - | WP_003990054.1 or WP_003993082.1 | -
Phosphatidylethanolamine transport via ABC system (n-C18:1, periplasm) | ATP [cytosol] + H2O [cytosol] + Phosphatidylethanolamine (dioctadec-11-enoyl, n-C18:1) [cytosol] -> ADP [cytosol] + H+ [cytosol] + Phosphate [cytosol] + Phosphatidylethanolamine (dioctadec-11-enoyl, n-C18:1) [periplasm] | several | - | WP_003990054.1 or WP_003993082.1 | -
Phosphatidylglycerol transport via ABC system (n-C12:0, periplasm) | ATP [cytosol] + H2O [cytosol] + Phosphatidylglycerol (didodecanoyl, n-C12:0) [cytosol] -> ADP [cytosol] + H+ [cytosol] + Phosphate [cytosol] + Phosphatidylglycerol (didodecanoyl, n-C12:0) [periplasm] | several | - | WP_003990054.1 | -
Phosphatidylglycerol transport via ABC system (n-C14:0, periplasm) | ATP [cytosol] + H2O [cytosol] + Phosphatidylglycerol (ditetradecanoyl, n-C14:0) [cytosol] -> ADP [cytosol] + H+ [cytosol] + Phosphate [cytosol] + Phosphatidylglycerol (ditetradecanoyl, n-C14:0) [periplasm] | several | - | WP_003990054.1 | -
Phosphatidylglycerol transport via ABC system (n-C14:1, periplasm) | ATP [cytosol] + H2O [cytosol] + Phosphatidylglycerol (ditetradec-7-enoyl, n-C14:1) [cytosol] -> ADP [cytosol] + H+ [cytosol] + Phosphate [cytosol] + Phosphatidylglycerol (ditetradec-7-enoyl, n-C14:1) [periplasm] | several | - | WP_003990054.1 | -
Phosphatidylglycerol transport via ABC system (n-C16:0, periplasm) | ATP [cytosol] + H2O [cytosol] + Phosphatidylglycerol (dihexadecanoyl, n-C16:0) [cytosol] -> ADP [cytosol] + H+ [cytosol] + Phosphate [cytosol] + Phosphatidylglycerol (dihexadecanoyl, n-C16:0) [periplasm] | several | - | WP_003990054.1 | -
Phosphatidylglycerol transport via ABC system (n-C16:1, periplasm) | ATP [cytosol] + H2O [cytosol] + Phosphatidylglycerol (dihexadec-9-enoyl, n-C16:1) [cytosol] -> ADP [cytosol] + H+ [cytosol] + Phosphate [cytosol] + Phosphatidylglycerol (dihexadec-9-enoyl, n-C16:1) [periplasm] | several | - | WP_003990054.1 | -
Phosphatidylglycerol transport via ABC system (n-C18:0, periplasm) | ATP [cytosol] + H2O [cytosol] + Phosphatidylglycerol (dioctadecanoyl, n-C18:0) [cytosol] -> ADP [cytosol] + H+ [cytosol] + Phosphate [cytosol] + Phosphatidylglycerol (dioctadecanoyl, n-C18:0) [periplasm] | several | - | WP_003990054.1 | -
Phosphatidylglycerol transport via ABC system (n-C18:1, periplasm) | ATP [cytosol] + H2O [cytosol] + Phosphatidylglycerol (dioctadec-11-enoyl, n-C18:1) [cytosol] -> ADP [cytosol] + H+ [cytosol] + Phosphate [cytosol] + Phosphatidylglycerol (dioctadec-11-enoyl, n-C18:1) [periplasm] | several | - | WP_003990054.1 | -
Phosphatidylglycerophosphate transport via ABC system (n-C16:0, periplasm) | ATP [cytosol] + H2O [cytosol] + Phosphatidylglycerophosphate (dihexadecanoyl, n-C16:0) [cytosol] -> ADP [cytosol] + H+ [cytosol] + Phosphate [cytosol] + Phosphatidylglycerophosphate (dihexadecanoyl, n-C16:0) [periplasm] | several | - | WP_003990054.1 or WP_003993082.1 | -
Inorganic diphosphatase (one proton translocation) (periplasm) | H2O [cytosol] + Diphosphate [cytosol] -> 2 Phosphate [cytosol] + H+ [periplasm] | several | 3.6.1.1 | WP_003991902.1 | -
H+/Propionate symporter (periplasm) | H+ [periplasm] + Propionate (n-C3:0) [periplasm] -> H+ [cytosol] + Propionate (n-C3:0) [cytosol] | several | - | WP_003988692.1 | -
Na+/Propionate symporter (periplasm) | Sodium [periplasm] + Propionate (n-C3:0) [periplasm] -> Sodium [cytosol] + Propionate (n-C3:0) [cytosol] | several | - | WP_003988692.1 | -
L-proline transport via ABC system (periplasm) | ATP [cytosol] + H2O [cytosol] + L-Proline [periplasm] -> ADP [cytosol] + H+ [cytosol] + Phosphate [cytosol] + L-Proline [cytosol] | several | - | WP_003992478.1 and WP_003993290.1 | -
L-proline reversible transport via proton symport (periplasm) | H+ [periplasm] + L-Proline [periplasm] <-> H+ [cytosol] + L-Proline [cytosol] | several | - | WP_003989893.1 | -
L-Prolinylglycine (Pro-Gly) transport via ABC system (periplasm) | ATP [cytosol] + H2O [cytosol] + L-Prolinylglycine [periplasm] -> ADP [cytosol] + H+ [cytosol] + Phosphate [cytosol] + L-Prolinylglycine [cytosol] | several | - | WP_003992727.1 and WP_003993366.1 and WP_003993367.1 and WP_039933602.1 and WP_086025120.1 | -
Putrescine transport via ABC system (periplasm) | ATP [cytosol] + H2O [cytosol] + Putrescine [periplasm] -> ADP [cytosol] + H+ [cytosol] + Phosphate [cytosol] + Putrescine [cytosol] | several | 3.6.3.31 | (WP_003993285.1 and WP_003993321.1 and WP_003993324.1 and WP_039933783.1) or (WP_003993321.1 and WP_003993324.1 and WP_039933783.1 and WP_039935471.1) or (WP_003993324.1 and WP_003995187.1 and WP_039933783.1 and WP_039935471.1) | -
Putrescine transport in via proton symport | H+ [periplasm] + Putrescine [periplasm] -> H+ [cytosol] + Putrescine [cytosol] | several | - | WP_003988874.1 | -
Pyruvate transport via sodium symport | Sodium [periplasm] + Pyruvate [periplasm] -> Sodium [cytosol] + Pyruvate [cytosol] | several | - | WP_003988692.1 | -
D-ribose transport via ABC system (periplasm) | ATP [cytosol] + H2O [cytosol] + D-Ribose [periplasm] -> ADP [cytosol] + H+ [cytosol] + Phosphate [cytosol] + D-Ribose [cytosol] | several | 3.6.3.17 | WP_003995245.1 | -
Salmochelin S4 transport via ABC system periplasm | ATP [cytosol] + H2O [cytosol] + Salmochelin-S4 [cytosol] -> ADP [cytosol] + H+ [cytosol] + Phosphate [cytosol] + Salmochelin-S4 [periplasm] | several | - | WP_003990409.1 | -
Salicin transport via PEPPyr  periplasm | Phosphoenolpyruvate [cytosol] + Salicin [periplasm] -> Pyruvate [cytosol] + Salicin 6-phosphate [cytosol] | several | - | - | -
Shikimate transport in via proton symport (periplasm) | H+ [periplasm] + Shikimate [periplasm] -> H+ [cytosol] + Shikimate [cytosol] | several | - | WP_039931850.1 | -
Sulfoacetate transport via ABC system (periplasm) | ATP [cytosol] + H2O [cytosol] + Sulfoacetate [periplasm] -> ADP [cytosol] + H+ [cytosol] + Phosphate [cytosol] + Sulfoacetate [cytosol] | several | - | (WP_003988128.1 and WP_003988129.1 and WP_003988130.1) or (WP_003988128.1 and WP_003988129.1 and WP_003988132.1) or (WP_003988128.1 and WP_003988129.1 and WP_039932575.1) or (WP_003993837.1 and WP_039933985.1 and WP_039933987.1) | -
D Tartrate facilitated transport periplasm | D-tartrate [periplasm] <-> D-tartrate [cytosol] | several | - | - | -
Taurine transport via ABC system (periplasm) | ATP [cytosol] + H2O [cytosol] + Taurine [periplasm] -> ADP [cytosol] + H+ [cytosol] + Phosphate [cytosol] + Taurine [cytosol] | several | 3.6.3.36 | (WP_003988128.1 and WP_003988129.1 and WP_003988132.1) or (WP_003993837.1 and WP_039933985.1 and WP_039933987.1) or (WP_003995157.1 and WP_003995158.1 and WP_039935785.1) or (WP_003995158.1 and WP_039935785.1 and WP_078506902.1) | -
Thymidine transport in via proton symport (periplasm) | H+ [periplasm] + Thymidine [periplasm] <-> H+ [cytosol] + Thymidine [cytosol] | several | - | - | -
L-threonine efflux transport via proton antiport (periplasm) | L-Threonine [cytosol] + H+ [periplasm] -> H+ [cytosol] + L-Threonine [periplasm] | several | - | WP_003991081.1 | -
UHBZ1t LPAREN pp RPAREN | H+ [periplasm] + 4-Hydroxybenzoate [periplasm] <-> 4-Hydroxybenzoate [cytosol] + H+ [cytosol] | several | - | WP_003993151.1 | -
Uracil transport in via proton symport (periplasm) | H+ [periplasm] + Uracil [periplasm] -> H+ [cytosol] + Uracil [cytosol] | several | - | WP_052310329.1 | -
Urea transport via facilitate diffusion (periplasm) | Urea [periplasm] <-> Urea [cytosol] | several | - | WP_039933093.1 | -
Uridine transport in via proton symport (periplasm) | H+ [periplasm] + Uridine [periplasm] <-> H+ [cytosol] + Uridine [cytosol] | several | - | - | -
L-valine transport via ABC system (periplasm) | ATP [cytosol] + H2O [cytosol] + L-Valine [periplasm] -> ADP [cytosol] + H+ [cytosol] + Phosphate [cytosol] + L-Valine [cytosol] | several | - | WP_003989544.1 and WP_003994916.1 and WP_003994918.1 and WP_003994919.1 and WP_039935713.1 | -
Vanillateproton symport transport | H+ [periplasm] + Vanillate [periplasm] <-> H+ [cytosol] + Vanillate [cytosol] | several | - | WP_003993151.1 | -
L-arginine transport via ABC system (periplasm) | ATP [cytosol] + H2O [cytosol] + L-Arginine [periplasm] -> ADP [cytosol] + L-Arginine [cytosol] + H+ [cytosol] + Phosphate [cytosol] | several | 3.6.3.21 | WP_003992896.1 and WP_003992897.1 | -
Arginine/agmatine antiport (periplasm) | Agmatine [cytosol] + L-Arginine [periplasm] <-> L-Arginine [cytosol] + Agmatine [periplasm] | several | - | WP_003993871.1 | -
L-arginine transport out via proton antiport (cytoplasm to periplasm) | L-Arginine [cytosol] + H+ [periplasm] -> H+ [cytosol] + L-Arginine [periplasm] | several | - | WP_003987883.1 | -
Citrate transport out via proton antiport (periplasm) | Citrate [cytosol] + H+ [periplasm] -> H+ [cytosol] + Citrate [periplasm] | several | - | - | -
CITt kt | Citrate [periplasm] + H+ [periplasm] -> Citrate [cytosol] + H+ [cytosol] | several | - | WP_003989197.1 | -
L-cysteine uptake via ABC system (periplasm) | ATP [cytosol] + H2O [cytosol] + L-Cysteine [periplasm] -> ADP [cytosol] + L-Cysteine [cytosol] + H+ [cytosol] + Phosphate [cytosol] | several | 3.6.3.21 | WP_003988050.1 and WP_003992897.1 and WP_052310317.1 | -
L-cysteine export via facilitated transport | L-Cysteine [cytosol] -> L-Cysteine [periplasm] | several | - | WP_003989189.1 | -
D-arabinose transport via ABC system (periplasm) | ATP [cytosol] + H2O [cytosol] + D Arabinose [periplasm] -> ADP [cytosol] + H+ [cytosol] + Phosphate [cytosol] + D Arabinose [cytosol] | several | - | - | -
D-arabinose transport via proton antiport (periplasm) | H+ [periplasm] + D Arabinose [cytosol] -> H+ [cytosol] + D Arabinose [periplasm] | several | - | WP_003989473.1 or WP_003991475.1 | -
Glutathione export via ABC system (cytoplasm to periplasm) | ATP [cytosol] + Reduced glutathione [cytosol] + H2O [cytosol] -> ADP [cytosol] + H+ [cytosol] + Phosphate [cytosol] + Reduced glutathione [periplasm] | several | - | WP_039931828.1 | -
Reduced glutathione via ABC system (periplasm) | ATP [cytosol] + H2O [cytosol] + Reduced glutathione [periplasm] -> ADP [cytosol] + Reduced glutathione [cytosol] + H+ [cytosol] + Phosphate [cytosol] | several | - | (WP_003988156.1 and WP_003992724.1 and WP_003992790.1 and WP_003993105.1) or (WP_003992724.1 and WP_003992725.1 and WP_003992790.1 and WP_003993105.1) | -
L-lysine transport via ABC system (periplasm) | ATP [cytosol] + H2O [cytosol] + L-Lysine [periplasm] -> ADP [cytosol] + H+ [cytosol] + L-Lysine [cytosol] + Phosphate [cytosol] | several | 3.6.3.21 | WP_003992896.1 and WP_003992897.1 | -
L-lysine transport out via proton antiport (cytoplasm to periplasm) | L-Lysine [cytosol] + H+ [periplasm] -> H+ [cytosol] + L-Lysine [periplasm] | several | - | WP_003987883.1 or WP_003990102.1 | -
Spermidine transport via ABC system (periplasm) | ATP [cytosol] + H2O [cytosol] + Spermidine [periplasm] -> ADP [cytosol] + H+ [cytosol] + Phosphate [cytosol] + Spermidine [cytosol] | several | 3.6.3.31 | (WP_003993285.1 and WP_003993321.1 and WP_003993324.1 and WP_039933783.1) or (WP_003993321.1 and WP_003993324.1 and WP_039933783.1 and WP_039935471.1) or (WP_003993324.1 and WP_003995187.1 and WP_039933783.1 and WP_039935471.1) | -
Spermidine transport out via proton antiport (periplasm) | Spermidine [cytosol] + H+ [periplasm] -> H+ [cytosol] + Spermidine [periplasm] | several | - | WP_003989429.1 or (WP_003989429.1 and WP_003990536.1) | -
Succinate transport via proton symport (2 H) (periplasm) | 2 H+ [periplasm] + Succinate [periplasm] -> 2 H+ [cytosol] + Succinate [cytosol] | several | - | WP_039931965.1 | -
Succinate transport out via proton antiport (periplasm) | Succinate [cytosol] + H+ [periplasm] -> H+ [cytosol] + Succinate [periplasm] | several | - | - | -

Subsystem: Transport, Inner Membrane